# quinidine pharmacodynamics pathway

Organism: Ictidomys tridecemlineatus
Source: Rat Genome Database Pathway Ontology annotations
Evidence codes: ISO sequence orthology

The pathway of quinidine-target interaction and of the biochemical or physiological responses to drug. Its primary action is blocking the fast inward sodium current. However, it can impact on other currents and channels, such as the slow inward calcium, the rapid and slow components of the delayed potassium, and the inward potassium rectifier currents, and the ATP-sensitive potassium channel. Genetic variations can cause differences in the response of the organism to the drug.

Genes annotated directly: ISO from SMPDB (59):
- Abcc8 (ATP binding cassette subfamily C member 8)
- Abcc9 (ATP binding cassette subfamily C member 9)
- Adrb1 (adrenoceptor beta 1)
- Agtr1 (angiotensin II receptor type 1)
- Atp1a1 (ATPase Na+/K+ transporting subunit alpha 1)
- Atp1a3 (ATPase Na+/K+ transporting subunit alpha 3)
- Atp1b1 (ATPase Na+/K+ transporting subunit beta 1)
- Atp1b2 (ATPase Na+/K+ transporting subunit beta 2)
- Atp1b3 (ATPase Na+/K+ transporting subunit beta 3)
- Atp1b4 (ATPase Na+/K+ transporting family member beta 4)
- Atp2a2 (ATPase sarcoplasmic/endoplasmic reticulum Ca2+ transporting 2)
- Cacna1c (calcium voltage-gated channel subunit alpha1 C)
- Cacna1g (calcium voltage-gated channel subunit alpha1 G)
- Cacna1h (calcium voltage-gated channel subunit alpha1 H)
- Cacna2d2 (calcium voltage-gated channel auxiliary subunit alpha2delta 2)
- Cacnb1 (calcium voltage-gated channel auxiliary subunit beta 1)
- Calm1 (calmodulin 1)
- Chrm2 (cholinergic receptor muscarinic 2)
- Dlg1 (discs large MAGUK scaffold protein 1)
- Fxyd2 (FXYD domain containing ion transport regulator 2)
- Hcn4 (hyperpolarization activated cyclic nucleotide gated potassium channel 4)
- Itpr1 (inositol 1,4,5-trisphosphate receptor type 1)
- Kcna5 (potassium voltage-gated channel subfamily A member 5)
- Kcnd3 (potassium voltage-gated channel subfamily D member 3)
- Kcne1 (potassium voltage-gated channel subfamily E regulatory subunit 1)
- Kcne2 (potassium voltage-gated channel subfamily E regulatory subunit 2)
- Kcnh2 (potassium voltage-gated channel subfamily H member 2)
- Kcnip2 (potassium voltage-gated channel interacting protein 2)
- Kcnj11 (potassium inwardly rectifying channel subfamily J member 11)
- Kcnj2 (potassium inwardly rectifying channel subfamily J member 2)
- Kcnj3 (potassium inwardly rectifying channel subfamily J member 3)
- Kcnj4 (potassium inwardly rectifying channel subfamily J member 4)
- Kcnj5 (potassium inwardly rectifying channel subfamily J member 5)
- Kcnj8 (potassium inwardly rectifying channel subfamily J member 8)
- Kcnk1 (potassium two pore domain channel subfamily K member 1)
- Kcnq1 (potassium voltage-gated channel subfamily Q member 1)
- LOC101966280 (sodium/potassium-transporting ATPase subunit alpha-4)
- LOC101966570 (sodium/potassium-transporting ATPase subunit alpha-2)
- Mylk (myosin light chain kinase)
- Plcb1 (phospholipase C beta 1)
- Pln (phospholamban)
- Prkaca (protein kinase cAMP-activated catalytic subunit alpha)
- Prkar1a (protein kinase cAMP-dependent type I regulatory subunit alpha)
- Ryr2 (ryanodine receptor 2)
- Scn5a (sodium voltage-gated channel alpha subunit 5)
- Slc8a1 (solute carrier family 8 member A1)
- Snta1 (syntrophin alpha 1)
- Sntb1 (syntrophin beta 1)
- Sntb2 (syntrophin beta 2)
- Tnnc1 (troponin C1, slow skeletal and cardiac type)
- Tnnc2 (troponin C2, fast skeletal type)
- Tnni1 (troponin I1, slow skeletal type)
- Tnni2 (troponin I2, fast skeletal type)
- Tnni3 (troponin I3, cardiac type)
- Tnnt1 (troponin T1, slow skeletal type)
- Tnnt2 (troponin T2, cardiac type)
- Tnnt3 (troponin T3, fast skeletal type)
- Tpm1 (tropomyosin 1)
- Tpm2 (tropomyosin 2)

Identifier: PW:0001851
Parent terms: is a quinidine drug pathway
